Pentose phosphate pathway in Triticum aestivum

Class: Carbohydrate degradation. Proteins placed by automatic annotation (unreviewed entries).

Sub-pathway: D-ribose 5-phosphate from D-ribulose 5-phosphate (non-oxidative stage)
Step 1 of 1: ribose-5-phosphate isomerase (EC 5.3.1.6). Genes: LOC123188559 (A0A3B6AX99), LOC123052694 (A0A3B6DB80), LOC123053042 (A0A3B6DD84), LOC123105261 (A0A3B6KNN9), LOC123113519 (A0A3B6LU48), LOC123123050 (A0A3B6MYQ9), TraesCS6A02G063200 (A0A3B6NK64), LOC123135816 (A0A3B6PGE1), LOC123143347 (A0A3B6QA09)
  aldehydo-D-ribose 5-phosphate = D-ribulose 5-phosphate [RHEA:14657]

Sub-pathway: D-glyceraldehyde 3-phosphate and beta-D-fructose 6-phosphate from D-ribose 5-phosphate and D-xylulose 5-phosphate (non-oxidative stage)
Step 2 of 3: transaldolase (EC 2.2.1.2). Genes: LOC123063182 (A0A3B6EQ45), TraesCS3D02G432600 (A0A3B6H0W1), LOC123072083 (A0A9R1JWR9)
  D-sedoheptulose 7-phosphate + D-glyceraldehyde 3-phosphate = D-erythrose 4-phosphate + beta-D-fructose 6-phosphate [RHEA:17053]

Sub-pathway: D-ribulose 5-phosphate from D-glucose 6-phosphate (oxidative stage)
Step 1 of 3: glucose-6-phosphate dehydrogenase (NADP(+)) (EC 1.1.1.49); glucose-6-phosphate dehydrogenase [NAD(P)(+)] (EC 1.1.1.363). Genes: g6pdh (Q9LRI9), LOC123187235 (A0A3B6AQK3), LOC542778 (A0A3B6B1E8), LOC123043402 (A0A3B6BYP5), LOC123045808 (A0A3B6C8X8), LOC123051272 (A0A3B6D6A4), TraesCS4A02G126200 (A0A3B6HRI9), LOC123092298 (A0A3B6IT03), LOC123097637 (A0A3B6JJC2), LOC123132469 (A0A3B6NN83), LOC123127609 (A0A3B6NP06), LOC123136536 (A0A3B6PHV5), LOC123137379 (A0A3B6PKH5), LOC123144047 (A0A3B6QCJ6), LOC123144722 (A0A3B6QHK3)
  D-glucose 6-phosphate + NADP(+) = 6-phospho-D-glucono-1,5-lactone + NADPH + H(+) [RHEA:15841]
Step 2 of 3: 6-phosphogluconolactonase (EC 3.1.1.31). Genes: LOC123052150 (A0A1D5UVE8), LOC123188007 (A0A3B6AU36), LOC123044269 (A0A3B6C2R3), LOC123112790 (A0A3B6LQR8), LOC123122268 (A0A3B6MU17), LOC123152381 (A0A3B6REQ7), LOC123167778 (A0A3B6TJA1)
  6-phospho-D-glucono-1,5-lactone + H2O = 6-phospho-D-gluconate + H(+) [RHEA:12556]
Step 3 of 3: phosphogluconate dehydrogenase (NADP(+)-dependent, decarboxylating) (EC 1.1.1.44). Genes: LOC123151599 (W5HFZ6), LOC123064785 (A0A3B5Y4W8), TraesCS1B02G373600 (A0A3B5Z2H5), TraesCS1D02G361400 (A0A3B5ZZG7), TraesCS3D02G491400 (A0A3B6H679), TraesCS4A02G455900 (A0A3B6I6K2), LOC123170226 (A0A3B6TBU2), LOC123072619 (A0A9R1FR72)
  6-phospho-D-gluconate + NADP(+) = D-ribulose 5-phosphate + CO2 + NADPH [RHEA:10116]

Not placed at a step:
Other members. Genes: LOC123063182 (A0A3B6ENK3), LOC123072083 (A0A3B6FUY4), TraesCS3D02G432600 (A0A3B6H1G8), TraesCS7A02G033600 (A0A3B6R7N8), LOC123151599 (A0A3B6RCR4), LOC123147368 (A0A3B6RJX1), LOC123158545 (A0A3B6SHK0), LOC123167778 (A0A3B6TEH9), LOC123165449 (A0A3B6TFF6)
